One subsystem of Gut microbiome atlas model msp_1488, a genome-scale metabolic model of unclassified Bacteroidales (metagenomic species pangenome msp_1488): 9 reactions.
The model file names no subsystems; reactions are grouped by the subsystem or pathway that their identifiers have in BiGG, VMH, KEGG or MetaCyc, so a group may be only a fragment of its pathway.

1. Glycerol:NAD+ oxidoreductase, EC 1.1.1.1, 1.1.1.2, 1.1.1.21, 1.1.1.72
   NADH + H+ + D-Glyceraldehyde → NAD + Glycerol  (cytosol)

2. ATP:glycerol 3-phosphotransferase, EC 2.7.1.30
   ATP + Glycerol → ADP + Glycerol-3-phosphate  (cytosol)

3. acyl-CoA:sn-glycerol-3-phosphate 1-O-acyltransferase, EC 2.3.1.15
   Glycerol-3-phosphate + Acyl-CoA → CoA + 1-Acyl-sn-glycerol 3-phosphate  (cytosol)

4. 1-acylglycerol-3-phosphate O-acyltransferase, EC 2.3.1.51
   1-Acyl-sn-glycerol 3-phosphate + Acyl-CoA → CoA + 1,2-diacyl-sn-glycerol 3-phosphate  (cytosol)

5. Glycerol:NADP+ oxidoreductase, EC 1.1.1.1, 1.1.1.2, 1.1.1.21, 1.1.1.72
   NADPH + H+ + D-Glyceraldehyde → NADP + Glycerol  (cytosol)

6. ATP:1,2-diacylglycerol 3-phosphotransferase, EC 2.7.1.107
   ATP + 1,2-Diacyl-sn-glycerol → ADP + 1,2-diacyl-sn-glycerol 3-phosphate  (cytosol)

7. UDPglucose:1,2-diacylglycerol 3-D-glucosyltransferase, EC 2.4.1.157
   UDP-glucose + 1,2-Diacyl-sn-glycerol ⇌ UDP + Glcbeta1->3acyl2Gro  (cytosol)

8. Diglucosyl diacylglycerol synthase, EC 2.4.1.-
   UDP-glucose + Glcbeta1->3acyl2Gro ⇌ UDP + Diglucosyl-diacylglycerol  (cytosol)

9. Digalactosyl-diacylglycerol galactohydrolase, EC 3.2.1.22
   H2O + DGDG → Galactose + MGDG  (cytosol)

Subsystem: Glycerolipid metabolism